Gut microbiome atlas model msp_1600: Exchange and demand reactions
Organism: unclassified Porphyromonas (metagenomic species pangenome msp_1600)
119 reactions.

Boundary reactions, boundary, both ways: Cl-; Cu2+; Mg; Ca2+; H2O; H2; Fe2+; fe3; L-Alanine; L-Arginine; L-Asparagine; L-Aspartate; L-Cysteine; L-Glutamate; L-Glutamine; L-Histidine; L-Isoleucine; L-Leucine; L-Lysine; L-Methionine; L-Phenylalanine; L-Threonine; L-Tryptophan; L-Tyrosine; L-Valine; Glycine; L-Proline; Mn2+; Co2+; Folate; H+; Zn2+; L-Serine.

Boundary reactions, boundary, closed by default: Sulfate; NH3; O2; H2S; Amylotriose; BIOT; Cytidine; D-Alanine; Deoxyguanosine; Deoxyinosine; Deoxyuridine; D-Serine; Glycerol; GSH; Guanine; Homocysteine; L-Inositol; Ornithine; PPi; XAN; 5'-Deoxyadenosine; Calomide; Carnosine; Cbl; Cys-Gly; Glycolaldehyde; Maltohexaose; Methanol; N-Acetyl-D-glucosamine; Putrescine; Sorbitol; Spermidine; Thiamin; TRHL; Oxidized glutathione; Adenine; Nicotinamide; D-Glutamate; N-Acetyl-D-mannosamine; Siroheme; Menaquinone 7; 2-Demethylmenaquinone 8; Menaquinone 8; Ubiquinone-8; ABEE; Nicotinamide ribonucleotide; 1,2-Diacyl-sn-glycerol dioctadecanoyl; L-Fucose; Amylose; H2O2; Sulfite.

Boundary reactions, boundary, leaves the system: Biomass; Butyrate; D-Lactate; Ethanol; Formate; L-Lactate; CO2; Acetate; Succinate; Acetaldehyde; Choline; Acetoacetate; Fumarate; indol; Isovaleric acid.

Boundary reactions, boundary, enters the system: Phosphate; D-Glucose; Adenosine; AMP; Deoxyadenosine; Deoxycytidine; D-Ribose; Heme; HYXN; Inosine; Maltose; Niacin; Pyridoxal; Riboflavin; Sucrose; Uracil; Uridine; PAN; D-Fructose; Starch.